Carbon fixation pathways in prokaryotes - Methanosarcina mazei C16
KEGG pathway mmac00720
Organism: Methanosarcina mazei C16 (Prokaryotes > Archaea > Methanobacteriota > Methanosarcina)
Genes are placed on KEGG's reference pathway by orthology. The organism may not use every step.
Class: Metabolism > Energy metabolism

Carbon fixation is an important pathway for autotrophs living in various environments. Plants and cyanobacteria fix CO2 as organic compounds using solar energy mainly by the reductive pentose phosphate cycle (also called Calvin cycle, Calvin-Benson cycle, or Calvin-Benson-Bassham cycle). There are, at least, five additional carbon fixation pathways known to exist in autotrophic bacteria and archaea, which differ in reducing compounds, energy source, and oxygen sensitivity of enzymes. (i) The reductive citric acid cycle (Arnon-Buchanan cycle) is found in microaerophiles and anaerobes, such as green sulfur bacteria. In one complete turn of this cycle, four molecules of CO2 are fixed by the enzymes that are sensitive to oxygen, resulting in the production of one molecule of oxaloacetate, which is itself an intermediate of the cycle. (ii) The reductive acetyl-CoA pathway (Wood-Ljungdahl pathway) is found in strictly anaerobic bacteria and archaea (Proteobacteria, Planctomycetes, Spirochaetes, and Euryarchaeota), some of which are methane-forming. A bifunctional enzyme, carbon monoxide dehydrogenase/acetyl-CoA synthase, catalyzes the reactions from CO2 to CO and from CO2 to a methyl group, and then to generate acetyl-CoA. (iii) The 3-hydroxypropionate bicycle is found in some green non-sulphur bacteria of the family Chloroflexaceae. In one complete turn of this bicycle, three molecules of bicarbonate are converted into one molecule of pyruvate. In addition, this bicycle provides the secondary benefit of useful intermediates for biosynthesis: acetyl-CoA, glyoxylate, and succinyl-CoA. (iv) The hydroxypropionate-hydroxybutyrate cycle is found in aerobic Crenarchaeota, Acidianus, Metallosphaera, and Sulfolobales. Some of the intermediates and the carboxylation reactions are the same as in the 3-hydroxypropionate bicycle. One complete turn of this cycle generates two molecules of acetyl-CoA, one of which is reutilized in the the cycle and the other is removed for cell material biosynthesis. (v) The dicarboxylate-hydroxybutyrate cycle was named after its intermediates: succinate (a kind of dicarboxylate) and hydroxybutyrate. This cycle has been found only in Ignicoccus hospitals, a strictly anaerobic hyperthermophilic archaea. Recent genome study suggests that this cycle may exist in Desulfurococcales (to which Ignicoccus belongs) and Thermoproteales (a taxon close to the origin of archaea). The first half of the cycle, from acetyl-CoA to succinate-CoA, corresponds to the reductive citric acid cycle and the latter half of the cycle, from succinate-CoA to two molecules of acetyl-CoA, corresponds to the hydroxypropionate-hydroxybutyrate cycle.

## Phosphate acetyltransferase-acetate kinase pathway, acetyl-CoA => acetate (module M00579, complete in this genome)
1. Acetyl-CoA <=> Acetyl phosphate. Acetyl-CoA + Orthophosphate <=> CoA + Acetyl phosphate (R00230, EC 2.3.1.8). Catalysed by phosphate acetyltransferase: MSMAC_0791.
2. Acetyl phosphate <=> Acetate. ATP + Acetate <=> ADP + Acetyl phosphate (R00315, EC 2.7.2.1). Catalysed by acetate kinase: MSMAC_0792.

## Reductive citrate cycle (Arnon-Buchanan cycle) (module M00173, partly present)
1. Acetyl-CoA => Pyruvate. 2 Reduced ferredoxin + Acetyl-CoA + CO2 + 2 H+ <=> 2 Oxidized ferredoxin + Pyruvate + CoA (R01196, EC 1.2.7.1, 1.2.7.11). Catalysed by pyruvate ferredoxin oxidoreductase alpha subunit: MSMAC_3346; pyruvate ferredoxin oxidoreductase beta subunit: MSMAC_3347; pyruvate ferredoxin oxidoreductase delta subunit: MSMAC_3345; pyruvate ferredoxin oxidoreductase gamma subunit: MSMAC_3344; 2-oxoglutarate/2-oxoacid ferredoxin oxidoreductase subunit alpha: MSMAC_0872; 2-oxoglutarate/2-oxoacid ferredoxin oxidoreductase subunit beta: MSMAC_0873.
2. Pyruvate => Phosphoenolpyruvate. ATP + Pyruvate + H2O <=> AMP + Phosphoenolpyruvate + Orthophosphate (R00199, EC 2.7.9.2). Catalysed by pyruvate, water dikinase: MSMAC_1132. Alternatively: ATP + Pyruvate + Orthophosphate <=> AMP + Phosphoenolpyruvate + Diphosphate (R00206, EC 2.7.9.1). Catalysed by pyruvate, orthophosphate dikinase: MSMAC_1524.
3. Phosphoenolpyruvate => Oxaloacetate. Orthophosphate + Oxaloacetate <=> H2O + Phosphoenolpyruvate + CO2 (R00345, EC 4.1.1.31). Catalysed by phosphoenolpyruvate carboxylase: MSMAC_2824.
- Alternative to steps 2-3: Pyruvate => Oxaloacetate. ATP + Pyruvate + HCO3- <=> ADP + Orthophosphate + Oxaloacetate (R00344, EC 6.4.1.1). Catalysed by pyruvate carboxylase subunit A: MSMAC_1579; pyruvate carboxylase subunit B: MSMAC_1578.
4. Oxaloacetate => (S)-Malate. (S)-Malate + NAD+ <=> Oxaloacetate + NADH + H+ (R00342, EC 1.1.1.37). Catalysed by malate dehydrogenase: MSMAC_1705.
5. (S)-Malate <=> Fumarate. (S)-Malate <=> Fumarate + H2O (R01082, EC 4.2.1.2). Catalysed by fumarate hydratase subunit alpha: MSMAC_2976; fumarate hydratase subunit beta: MSMAC_2975.
6. Fumarate <=> Succinate. Reaction R02164 or R00402. No gene is listed for this step.
7. Succinate => Succinyl-CoA. Reaction R00405. No gene is listed for this step.
8. Succinyl-CoA => 2-Oxoglutarate. 2 Reduced ferredoxin + Succinyl-CoA + CO2 + 2 H+ <=> 2 Oxidized ferredoxin + 2-Oxoglutarate + CoA (R01197, EC 1.2.7.11, 1.2.7.3). Catalysed by 2-oxoglutarate/2-oxoacid ferredoxin oxidoreductase subunit alpha: MSMAC_0872; 2-oxoglutarate/2-oxoacid ferredoxin oxidoreductase subunit beta: MSMAC_0873.
9. 2-Oxoglutarate => Isocitrate. Reaction R00267. No gene is listed for this step.
10. Isocitrate => cis-Aconitate. Isocitrate <=> cis-Aconitate + H2O (R01900, EC 4.2.1.3). Catalysed by aconitate hydratase: MSMAC_3159.
11. cis-Aconitate => Citrate. Citrate <=> cis-Aconitate + H2O (R01325, EC 4.2.1.3). Catalysed by aconitate hydratase: MSMAC_3159.
12. Citrate => (3S)-Citryl-CoA. Reaction R01322. No gene is listed for this step.
13. (3S)-Citryl-CoA => Oxaloacetate + Acetyl-CoA. Reaction R00354. No gene is listed for this step.

## Further reactions
- Acetoacetyl-CoA => Acetyl-CoA. 2 Acetyl-CoA <=> CoA + Acetoacetyl-CoA (R00238, EC 2.3.1.9). Catalysed by acetyl-CoA C-acetyltransferase: MSMAC_0454.
- CO2 => CO. CO + H2O + 2 Oxidized ferredoxin <=> CO2 + 2 Reduced ferredoxin + 2 H+ (R07157, EC 1.2.7.4). Catalysed by anaerobic carbon-monoxide dehydrogenase iron sulfur subunit: MSMAC_2549; anaerobic carbon-monoxide dehydrogenase catalytic subunit: MSMAC_2550, MSMAC_2048.
- 10-Formyltetrahydrofolate => 5,10-Methenyltetrahydrofolate. 5,10-Methenyltetrahydrofolate + H2O <=> 10-Formyltetrahydrofolate + H+ (R01655, EC 3.5.4.9). Catalysed by methylenetetrahydrofolate dehydrogenase (NADP+) / methenyltetrahydrofolate cyclohydrolase: MSMAC_0851.
- 5,10-Methenyltetrahydrofolate => 5,10-Methylenetetrahydrofolate. 5,10-Methylenetetrahydrofolate + NADP+ <=> 5,10-Methenyltetrahydrofolate + NADPH (R01220, EC 1.5.1.5). Catalysed by methylenetetrahydrofolate dehydrogenase (NADP+) / methenyltetrahydrofolate cyclohydrolase: MSMAC_0851.
- 5,10-Methylenetetrahydrofolate => 5-Methyltetrahydrofolate. 5-Methyltetrahydrofolate + NAD+ <=> 5,10-Methylenetetrahydrofolate + NADH + H+ (R07168, EC 1.5.1.54). Catalysed by methylenetetrahydrofolate reductase (NADH): MSMAC_0854.
- CO + 5-Methyltetrahydrofolate => Acetyl-CoA + Tetrahydrofolate. Tetrahydrofolate + Acetyl-CoA <=> 5-Methyltetrahydrofolate + CoA + CO (R10243, EC 2.1.1.258, 2.3.1.169). Catalysed by acetyl-CoA decarbonylase/synthase, CODH/ACS complex subunit delta: MSMAC_1820, MSMAC_0628; acetyl-CoA decarbonylase/synthase, CODH/ACS complex subunit gamma: MSMAC_1818, MSMAC_0627.
- Fumarate <=> Succinate. Fumarate + Coenzyme M + Coenzyme B <=> Succinate + Coenzyme M 7-mercaptoheptanoylthreonine-phosphate heterodisulfide (R10660, EC 1.3.4.1). Catalysed by fumarate reductase (CoM/CoB) subunit B: MSMAC_0025.
- Acetate => Acetyl-CoA. ATP + Acetate + CoA <=> AMP + Diphosphate + Acetyl-CoA (R00235, EC 6.2.1.1). Catalysed by acetyl-CoA synthetase: MSMAC_2852.

## Compounds on the reference map, across all species
CO2; Pyruvate; Acetyl-CoA; 2-Oxoglutarate; Acetate; Oxaloacetate; Succinate; Glyoxylate; Formate; Phosphoenolpyruvate; Malonyl-CoA; Succinyl-CoA; Propanoyl-CoA; Tetrahydrofolate; Fumarate; 5,10-Methylenetetrahydrofolate; (S)-Malate; Citrate; 3-Oxopropanoate; Acetyl phosphate; Succinate semialdehyde; 10-Formyltetrahydrofolate; CO; HCO3-; Isocitrate; Acetoacetyl-CoA; cis-Aconitate; 5-Methyltetrahydrofolate; 5,10-Methenyltetrahydrofolate; (3S)-Citryl-CoA; (S)-Methylmalonyl-CoA; Crotonoyl-CoA; Propenoyl-CoA; 4-Hydroxybutanoic acid; (3S)-Citramalyl-CoA; 3-Hydroxypropanoate; (S)-3-Hydroxybutanoyl-CoA; (R)-Methylmalonyl-CoA; L-Malyl-CoA; 3-Hydroxypropionyl-CoA; L-erythro-3-Methylmalyl-CoA; 2-Methylfumaryl-CoA; 4-Hydroxybutyryl-CoA; 3-Methylfumaryl-CoA

## Modules complete in this genome
- Phosphate acetyltransferase-acetate kinase pathway, acetyl-CoA => acetate (M00579)

## Related pathways
- Carbon fixation by Calvin cycle
